L-proline biosynthesis in Cellulomonas humilata

Class: Amino-acid biosynthesis. Proteins placed by automatic annotation (unreviewed entries).

Sub-pathway: L-glutamate 5-semialdehyde from L-glutamate
Step 1 of 2: glutamate 5-kinase (EC 2.7.2.11). Genes: proB (HP550_04090, A0A7Y6A0K3)
  L-glutamate + ATP = L-glutamyl 5-phosphate + ADP [RHEA:14877]
Step 2 of 2: glutamate-5-semialdehyde dehydrogenase (EC 1.2.1.41). Genes: proA (HP550_03930, A0A7Y6A016)
  L-glutamate 5-semialdehyde + phosphate + NADP(+) = L-glutamyl 5-phosphate + NADPH + H(+) [RHEA:19541]

Sub-pathway: L-proline from L-glutamate 5-semialdehyde
Step 1 of 1: pyrroline-5-carboxylate reductase (EC 1.5.1.2). Genes: proC (HP550_02175, A0A7Y6DW03)
  L-proline + NAD(+) = (S)-1-pyrroline-5-carboxylate + NADH + 2 H(+) [RHEA:14105]
  L-proline + NADP(+) = (S)-1-pyrroline-5-carboxylate + NADPH + 2 H(+) [RHEA:14109]

Not placed at a step:
Other members. Genes: rocD (HP550_06760, A0A7Y5ZZD1)
